XMP biosynthesis via de novo pathway in Ganoderma sinense ZZ0214-1

Class: Purine metabolism. Proteins placed by automatic annotation (unreviewed entries).

Sub-pathway: XMP from IMP
Step 1 of 1: IMP dehydrogenase (EC 1.1.1.205). Genes: GSI_00083 (A0A2G8SRJ6), GSI_00082 (A0A2G8SRM0)
  IMP + NAD(+) + H2O = XMP + NADH + H(+) [RHEA:11708]
